5-phospho-alpha-D-ribose 1-diphosphate biosynthesis in Micrococcus luteus NCTC 2665

Class: Metabolic intermediate biosynthesis. Proteins placed by automatic annotation (unreviewed entries).

Sub-pathway: 5-phospho-alpha-D-ribose 1-diphosphate from D-ribose 5-phosphate (route I)
Step 1 of 1: ribose-phosphate diphosphokinase (EC 2.7.6.1). Genes: prs (Mlut_05480, C5C9D4)
  D-ribose 5-phosphate + ATP = 5-phospho-alpha-D-ribose 1-diphosphate + AMP + H(+) [RHEA:15609]
